Organism: Daphnia galeata. Proteins placed by automatic annotation (unreviewed entries).

Sub-pathway: L-glutamate from L-proline
Step 2 of 2: L-glutamate gamma-semialdehyde dehydrogenase (EC 1.2.1.88). Genes: DGAL_LOCUS11186 (A0A8J2RXW1)
  L-glutamate 5-semialdehyde + NAD(+) + H2O = L-glutamate + NADH + 2 H(+) [RHEA:30235]

Pathway: L-proline degradation into L-glutamate (amino-acid degradation) in Daphnia galeata.
